Organism: Marilutibacter alkalisoli. Proteins placed by automatic annotation (unreviewed entries).

Member: dTDP-4-dehydrorhamnose 3,5-epimerase (EC 5.1.3.13). Genes: rfbC (FKV23_04240, A0A514BPT6)
  dTDP-4-dehydro-6-deoxy-alpha-D-glucose = dTDP-4-dehydro-beta-L-rhamnose [RHEA:16969]
Member: dTDP-4-dehydrorhamnose reductase (EC 1.1.1.133). Genes: rfbD (FKV23_04245, A0A514BPT4)
  dTDP-beta-L-rhamnose + NADP(+) = dTDP-4-dehydro-beta-L-rhamnose + NADPH + H(+) [RHEA:21796]

Pathway: dTDP-L-rhamnose biosynthesis (carbohydrate biosynthesis) in Marilutibacter alkalisoli.
